Nutrient uptake > metal homeostasis > iron > chelation-based strategy uptake > phytosiderophore biosynthesis
Cenchrus purpureus, MapMan bin assignment (PLAZA 5.0)

Identifier: 25.4.2.2.1
Parent bin: Nutrient uptake > metal homeostasis > iron > chelation-based strategy uptake
Child terms with annotated genes: Nutrient uptake > metal homeostasis > iron > chelation-based strategy uptake > phytosiderophore biosynthesis > nicotianamine synthase (14); Nutrient uptake > metal homeostasis > iron > chelation-based strategy uptake > phytosiderophore biosynthesis > nicotianamine amino transferase (1); Nutrient uptake > metal homeostasis > iron > chelation-based strategy uptake > phytosiderophore biosynthesis > deoxymugineic acid synthase (2); Nutrient uptake > metal homeostasis > iron > chelation-based strategy uptake > phytosiderophore biosynthesis > mugineic acid 3-dioxygenase (17)

Nutrient uptake > metal homeostasis > iron > chelation-based strategy uptake > phytosiderophore biosynthesis > nicotianamine synthase (14):
- GWHGAORA005787
- GWHGAORA010555
- GWHGAORA020146
- GWHGAORA027299
- GWHGAORA033112
- GWHGAORA033467
- GWHGAORA041862
- GWHGAORA050026
- GWHGAORA050467
- GWHGAORA050473
- GWHGAORA052821
- GWHGAORA052822
- GWHGAORA055720
- GWHGAORA056622

Nutrient uptake > metal homeostasis > iron > chelation-based strategy uptake > phytosiderophore biosynthesis > nicotianamine amino transferase (1):
GWHGAORA016301

Nutrient uptake > metal homeostasis > iron > chelation-based strategy uptake > phytosiderophore biosynthesis > deoxymugineic acid synthase (2):
GWHGAORA026868, GWHGAORA055220

Nutrient uptake > metal homeostasis > iron > chelation-based strategy uptake > phytosiderophore biosynthesis > mugineic acid 3-dioxygenase (17):
GWHGAORA059705, GWHGAORA005038, GWHGAORA039910, GWHGAORA046788, GWHGAORA005037, GWHGAORA012730, GWHGAORA035218, GWHGAORA014034, GWHGAORA014037, GWHGAORA039911, GWHGAORA010182, GWHGAORA014076, GWHGAORA004976, GWHGAORA035213, GWHGAORA036112, GWHGAORA035216, GWHGAORA014077
